Nucleotide Salvage Pathway in Pseudomonas azotifigens DSM 17556
Subsystem of EMBL GEMs Pseudomonas azotifigens DSM 17556, a genome-scale metabolic model of Pseudomonas azotifigens DSM 17556. It holds 96 reactions and 75 genes.
The model file names no subsystems; reactions are grouped by the subsystem or pathway that their identifiers have in BiGG, VMH, KEGG or MetaCyc, so a group may be only a fragment of its pathway.

reaction | equation | compartment | EC | gene rule | PMID
Adenylate kinase | AMP + ATP <=> 2 ADP | cytosol | 2.7.4.3 | WP_028239934.1 | -
Adenylate cyclase | ATP => CAMP + Diphosphate | cytosol | 4.6.1.1 | WP_028241016.1 or WP_028241442.1 | -
3',5'-cyclic-nucleotide phosphodiesterase | CAMP + H2O => AMP + H+ | cytosol | 3.1.4.53 | WP_028240702.1 or WP_028241580.1 | -
AMP nucleosidase | AMP + H2O => Adenine + Alpha-D-Ribose 5-phosphate | cytosol | 3.2.2.4 | WP_084166535.1 | -
Adenine phosphoribosyltransferase | Adenine + 5-Phospho-alpha-D-ribose 1-diphosphate => AMP + Diphosphate | cytosol | 2.4.2.8 | WP_028239410.1 | -
Ap4A synthetase | 2 ATP + H+ => P1,P4-Bis(5'-adenosyl) tetraphosphate + Diphosphate | cytosol | 2.7.7 | - | -
Ap4A hydrolase | P1,P4-Bis(5'-adenosyl) tetraphosphate + H2O => 2 ADP + 2 H+ | cytosol | 3.6.1.41 | WP_028238106.1 or WP_028240372.1 | -
ATP amine hydrolysis (spontaneous) | ATP + H+ + H2O => ITP + Ammonium | cytosol | 3.5.4.18 | none (spontaneous) | -
Adentylate kinase (ITP) | AMP + ITP <=> ADP + IDP | cytosol | - | - | -
Nucleoside-triphosphatase (ITP) | H2O + ITP => H+ + IDP + Phosphate | cytosol | 3.6.1.5 | WP_028241597.1 | -
Nucleoside triphosphate pyrophosphorylase (itp) | H2O + ITP => H+ + IMP + Diphosphate | cytosol | 3.6.1.8 | WP_028238414.1 | -
5'-nucleotidase (IMP) | H2O + IMP => Inosine + Phosphate | cytosol | 3.1.3.5 | WP_028239370.1 or WP_028239516.1 | -
Inosine hydrolase | H2O + Inosine => Hypoxanthine + D-Ribose | cytosol | 3.2.2.8 | - | -
Hypoxanthine dehydrogenase | H2O + Hypoxanthine + NAD+ => H+ + NADH + Xanthine | cytosol | 1.17.1.4 | WP_028238786.1 or WP_028239769.1 or WP_051231544.1 or WP_051231676.1 or WP_051231705.1 or (WP_028239755.1 and WP_028239756.1) or (WP_028238785.1 and WP_028239040.1 and WP_051231512.1) | -
Xanthine dehydrogenase | H2O + NAD+ + Xanthine => H+ + NADH + Urate | cytosol | 1.17.1.4 | WP_028238786.1 or WP_028239769.1 or WP_051231544.1 or WP_051231676.1 or WP_051231705.1 or (WP_028239755.1 and WP_028239756.1) or (WP_028238785.1 and WP_028239040.1 and WP_051231512.1) | -
Xanthine phosphoribosyltransferase | 5-Phospho-alpha-D-ribose 1-diphosphate + Xanthine => Diphosphate + Xanthosine 5'-phosphate | cytosol | 2.4.2.8 | WP_028241394.1 | -
5'-nucleotidase (XMP) | H2O + Xanthosine 5'-phosphate => Phosphate + Xanthosine | cytosol | 3.1.3.5 | WP_028239370.1 or WP_028239516.1 | -
Hypoxanthine phosphoribosyltransferase (Hypoxanthine) | Hypoxanthine + 5-Phospho-alpha-D-ribose 1-diphosphate => IMP + Diphosphate | cytosol | 2.4.2.8 | WP_028239679.1 | -
Purine-nucleoside phosphorylase (Deoxyinosine) | Deoxyinosine + Phosphate <=> 2-Deoxy-D-ribose 1-phosphate + Hypoxanthine | cytosol | 2.4.2.4 | - | -
Deoxyuridine phosphorylase | Deoxyuridine + Phosphate <=> 2-Deoxy-D-ribose 1-phosphate + Uracil | cytosol | 2.4.2.4 | - | -
Pyrimidine oxygenase | H+ + NADH + O2 + Uracil => NAD+ + Ureidoacrylate peracid | cytosol | - | WP_028239647.1 and WP_028239652.1 | -
Peroxyureidoacrylate hydrolase | H2O + Ureidoacrylate peracid => Carbamate + H+ + Peroxyaminoacrylate | cytosol | 3.5.1.110 | WP_028239651.1 | -
Carbamate deaminase | Carbamate + 2 H+ => CO2 + Ammonium | cytosol | 4.2.1.104 | none (spontaneous) | -
Peroxyaminoacrylate reductase | NADH + Peroxyaminoacrylate => 3-Aminoacrylate + H2O + NAD+ | cytosol | - | WP_028239650.1 | -
3-aminoacrylate hydrolase | 3-Aminoacrylate + H+ + H2O => Malonate semialdehyde + Ammonium | cytosol | 3.5.1.- | WP_028239649.1 | -
Malonic semialdehyde reductase | H+ + Malonate semialdehyde + NADPH => 3-Hydroxypropanoate + NADP+ | cytosol | 1.1.1.298 | WP_028239648.1 or WP_028240939.1 | -
Uracil phosphoribosyltransferase | 5-Phospho-alpha-D-ribose 1-diphosphate + Uracil => Diphosphate + UMP | cytosol | 2.4.2.9 | WP_028238429.1 or WP_028239678.1 | -
5'-nucleotidase (UMP) | H2O + UMP => Phosphate + Uridine | cytosol | 3.1.3.5 | WP_003292660.1 or WP_028239370.1 or WP_028239516.1 or WP_028241434.1 | -
Uridine kinase (GTP:Uridine) | GTP + Uridine => GDP + H+ + UMP | cytosol | 2.7.1.48 | - | -
UMP kinase | ATP + UMP <=> ADP + UDP | cytosol | 2.7.4.4 | WP_028239546.1 or WP_028241059.1 | -
Insosine kinase | ATP + Inosine => ADP + H+ + IMP | cytosol | 2.7.1.73 | - | -
Cytosine deaminase | Cytosine + H+ + H2O => Ammonium + Uracil | cytosol | 3.5.4.1 | WP_028239955.1 or WP_028240418.1 or WP_028241124.1 | -
Cytidylate kinase (CMP) | ATP + CMP <=> ADP + CDP | cytosol | 2.7.4.25 | WP_028241059.1 | -
Nucleoside-diphosphate kinase (ATP:CDP) | ATP + CDP <=> ADP + CTP | cytosol | 2.7.4.6 | WP_028240025.1 | -
Nucleoside-triphosphatase (CTP) | CTP + H2O => CDP + H+ + Phosphate | cytosol | 3.6.1.5 | WP_028239505.1 or WP_028241597.1 | -
Ribonucleoside-diphosphate reductase (CDP) | CDP + Reduced thioredoxin => DCDP + H2O + Oxidized thioredoxin | cytosol | 1.17.4.1 | WP_028241470.1 or (WP_028241826.1 and WP_028241827.1) | -
Cytidylate kinase (dCMP) | ATP + DCMP <=> ADP + DCDP | cytosol | 2.7.4.25 | WP_028241059.1 | -
Nucleoside-diphosphate kinase (ATP:dCDP) | ATP + DCDP <=> ADP + DCTP | cytosol | 2.7.4.6 | WP_028240025.1 | -
DCTP deaminase | DCTP + H+ + H2O => DUTP + Ammonium | cytosol | 3.5.4.13 | WP_028240442.1 | -
DUTP diphosphatase | DUTP + H2O => DUMP + H+ + Diphosphate | cytosol | 3.6.1.23 | WP_028241422.1 | -
5'-nucleotidase (dUMP) | DUMP + H2O => Deoxyuridine + Phosphate | cytosol | 3.1.3.89 | WP_003292660.1 or WP_028239370.1 or WP_028241434.1 | -
Deoxyuridine kinase (ATP:Deoxyuridine) | ATP + Deoxyuridine => ADP + DUMP + H+ | cytosol | 2.7.1.21 | - | -
Thymidylate synthase | DUMP + 5,10-Methylenetetrahydrofolate => 7,8-Dihydrofolate + DTMP | cytosol | 2.1.1.45 | WP_028238363.1 or WP_084166464.1 | -
DTMP kinase | ATP + DTMP <=> ADP + DTDP | cytosol | 2.7.4.9 | WP_028239986.1 | -
Nucleoside-diphosphate kinase (ATP:dTDP) | ATP + DTDP <=> ADP + DTTP | cytosol | 2.7.4.6 | WP_028240025.1 | -
Nucleoside triphosphate pyrophosphorylase (dttp) | DTTP + H2O => DTMP + H+ + Diphosphate | cytosol | 3.6.1.19 | WP_028241836.1 | -
5'-nucleotidase (dTMP) | DTMP + H2O => Phosphate + Thymidine | cytosol | 3.1.3.89 | WP_003292660.1 or WP_028239370.1 or WP_028239516.1 or WP_028241434.1 | -
Thymidine kinase (ATP:thymidine) | ATP + Thymidine => ADP + DTMP + H+ | cytosol | 2.7.1.21 | - | -
Nucleoside-diphosphate kinase (ATP:dUDP) | ATP + DUDP <=> ADP + DUTP | cytosol | 2.7.4.6 | WP_028240025.1 | -
Nucleoside triphosphate pyrophosphorylase (dctp) | DCTP + H2O => DCMP + H+ + Diphosphate | cytosol | 3.6.1.65 | WP_028241836.1 | -
5'-nucleotidase (dCMP) | DCMP + H2O => Deoxycytidine + Phosphate | cytosol | 3.1.3.89 | WP_028239370.1 or WP_028239516.1 | -
Nucleoside triphosphate pyrophosphorylase (ctp) | CTP + H2O => CMP + H+ + Diphosphate | cytosol | 3.6.1.8 | WP_028241836.1 | -
Ribonucleoside triphosphate reductase  CTP | CTP + Reduced thioredoxin => DCTP + H2O + Oxidized thioredoxin | cytosol | 1.17.4.2 | WP_028240130.1 | -
Diguanylate cyclase | 2 GTP => 2 Diphosphate + Cyclic diguanosine monophosphate | cytosol | - | WP_028238139.1 or WP_028238152.1 or WP_028238896.1 or WP_028238926.1 or WP_028239152.1 or WP_028239827.1 or WP_028239949.1 or WP_028241036.1 or WP_043238357.1 or WP_043238618.1 or WP_043239017.1 or WP_051231622.1 or WP_084166392.1 | -
GTP amine hydrolysis (spontaneous) | GTP + H+ + H2O => Ammonium + XTP | cytosol | - | none (spontaneous) | -
Nucleoside triphosphate pyrophosphorylase (xtp) | H2O + XTP => H+ + Diphosphate + Xanthosine 5'-phosphate | cytosol | 3.6.1.66 | WP_028238414.1 | -
Guanylate cyclase | GTP => 3',5'-Cyclic GMP + Diphosphate | cytosol | 4.6.1.2 | WP_028241016.1 | -
3',5'-cyclic-nucleotide phosphodiesterase | 3',5'-Cyclic GMP + H2O => GMP + H+ | cytosol | 3.1.4.35 | WP_028241580.1 | -
Guanylate kinase (GMP:ATP) | ATP + GMP <=> ADP + GDP | cytosol | 2.7.4.8 | WP_028241413.1 | -
5'-nucleotidase (GMP) | GMP + H2O => Guanosine + Phosphate | cytosol | 3.1.3.5 | WP_028239370.1 or WP_028239516.1 | -
Guanosine kinase | ATP + Guanosine => ADP + GMP + H+ | cytosol | 2.7.1.73 | - | -
Guanine deaminase | Guanine + H+ + H2O => Ammonium + Xanthine | cytosol | 3.5.4.3 | WP_028239753.1 or WP_028239767.1 | -
Guanine phosphoribosyltransferase | Guanine + 5-Phospho-alpha-D-ribose 1-diphosphate => GMP + Diphosphate | cytosol | 2.4.2.8 | WP_028239679.1 | -
Linear diguanylate phosphodiesterase | H2O + 5-Phosphoguanylyl(3->5)guanosine => 2 GMP + H+ | cytosol | - | - | -
Nucleoside-diphosphate kinase (ATP:GDP) | ATP + GDP <=> ADP + GTP | cytosol | 2.7.4.6 | WP_028240025.1 | -
Nucleoside-diphosphate kinase (ATP:UDP) | ATP + UDP <=> ADP + UTP | cytosol | 2.7.4.6 | WP_028240025.1 | -
Nucleoside triphosphate pyrophosphorylase (utp) | H2O + UTP => H+ + Diphosphate + UMP | cytosol | 3.6.1.8 | WP_028241836.1 | -
Ribonucleoside triphosphate reductase  UTP | Reduced thioredoxin + UTP => DUTP + H2O + Oxidized thioredoxin | cytosol | 1.17.4.2 | WP_028240130.1 | -
Nicotinate-nucleotide adenylyltransferase | ATP + H+ + Nicotinate D-ribonucleotide <=> Deamino-NAD+ + Diphosphate | cytosol | 2.7.7.18 | WP_028238625.1 | -
5'-nucleotidase (dIMP) | DIMP + H2O => Deoxyinosine + Phosphate | cytosol | - | WP_028239370.1 | -
5'-nucleotidase (CMP) | CMP + H2O => Cytidine + Phosphate | cytosol | 3.1.3.91 | WP_028239370.1 or WP_028239516.1 | -
ATP:cytidine 5'-phosphotransferase | ATP + Cytidine => ADP + CMP + H+ | cytosol | 2.7.1.48 | - | -
5'-nucleotidase (AMP) | AMP + H2O => Adenosine + Phosphate | cytosol | 3.1.3.5 | WP_028239370.1 or WP_028239516.1 | -
Adenosine deaminase | Adenosine + H+ + H2O => Inosine + Ammonium | cytosol | 3.5.4.4 | WP_028240199.1 | -
Adenosine kinase | Adenosine + ATP => ADP + AMP + H+ | cytosol | 2.7.1.74 | - | -
Nucleoside-triphosphatase (GTP) | GTP + H2O => GDP + H+ + Phosphate | cytosol | 3.6.5.6 | WP_028239505.1 or WP_028241597.1 | -
Nucleoside triphosphate pyrophosphorylase (gtp) | GTP + H2O => GMP + H+ + Diphosphate | cytosol | 3.6.1.8 | WP_028241836.1 or WP_043238415.1 | -
Nucleoside triphosphate pyrophosphorylase (atp) | ATP + H2O => AMP + H+ + Diphosphate | cytosol | 3.6.1.8 | WP_028241836.1 | -
Nucleoside triphosphate tripolyhydrolase | GTP + H2O => Guanosine + Inorganic triphosphate | cytosol | - | WP_028239504.1 | -
Ribonucleoside-diphosphate reductase (ADP) | ADP + Reduced thioredoxin => DADP + H2O + Oxidized thioredoxin | cytosol | 1.17.4.1 | WP_028241470.1 or (WP_028241826.1 and WP_028241827.1) | -
Deoxyadenylate kinase | ATP + DAMP <=> ADP + DADP | cytosol | 2.7.4.3 | WP_028238111.1 or WP_028239934.1 | -
Nucleoside-diphosphate kinase (ATP:dADP) | ATP + DADP <=> ADP + DATP | cytosol | 2.7.4.6 | WP_028240025.1 | -
Nucleoside triphosphate pyrophosphorylase (datp) | DATP + H2O => DAMP + H+ + Diphosphate | cytosol | 3.6.1.19 | WP_028241836.1 | -
5'-nucleotidase (dAMP) | DAMP + H2O => Deoxyadenosine + Phosphate | cytosol | 3.1.3.89 | WP_028239370.1 or WP_028239516.1 | -
Deoxyadenosine deaminase | Deoxyadenosine + H+ + H2O => Deoxyinosine + Ammonium | cytosol | 3.5.4.4 | WP_028240199.1 | -
Ribonucleoside-diphosphate reductase (GDP) | GDP + Reduced thioredoxin => DGDP + H2O + Oxidized thioredoxin | cytosol | 1.17.4.1 | WP_028241470.1 or (WP_028241826.1 and WP_028241827.1) | -
Deoxyguanylate kinase (dGMP:ATP) | ATP + DGMP <=> ADP + DGDP | cytosol | 2.7.4.8 | WP_028241413.1 | -
Nucleoside-diphosphate kinase (ATP:dGDP) | ATP + DGDP <=> ADP + DGTP | cytosol | 2.7.4.6 | WP_028240025.1 | -
Nucleoside triphosphate pyrophosphorylase (dgtp) | DGTP + H2O => DGMP + H+ + Diphosphate | cytosol | 3.6.1.19 | WP_028241836.1 or WP_043238415.1 | -
5'-nucleotidase (dGMP) | DGMP + H2O => Deoxyguanosine + Phosphate | cytosol | 3.1.3.89 | WP_028239370.1 or WP_028239516.1 | -
Nucleoside triphosphate tripolyhydrolase | DGTP + H2O => Deoxyguanosine + Inorganic triphosphate | cytosol | 3.1.5.1 | WP_028239293.1 or WP_028239504.1 | -
Ribonucleoside-diphosphate reductase (UDP) | Reduced thioredoxin + UDP => DUDP + H2O + Oxidized thioredoxin | cytosol | 1.17.4.1 | WP_028241470.1 or (WP_028241826.1 and WP_028241827.1) | -
Ribonucleoside triphosphate reductase  ATP | ATP + Reduced thioredoxin => DATP + H2O + Oxidized thioredoxin | cytosol | 1.17.4.2 | WP_028240130.1 | -
Ribonucleoside-triphosphate reductase (ATP) (flavodoxin) | ATP + 2 Flavodoxin reduced + 2 H+ => DATP + 2 Flavodoxin semi oxidized + H2O | cytosol | - | - | -
Ribonucleoside triphosphate reductase  GTP | GTP + Reduced thioredoxin => DGTP + H2O + Oxidized thioredoxin | cytosol | 1.17.4.2 | WP_028240130.1 | -
Ribonucleoside-triphosphate reductase (GTP) (flavodoxin) | GTP + Flavodoxin (reduced) - obsolete => DGTP + H2O + Flavodoxin (oxidized) - obsolete | cytosol | - | - | -